Protein biosynthesis > organelle machinery > plastidial ribosome biogenesis > rRNA maturation > exoribonuclease (ERIL)
Lotus japonicus, MapMan bin assignment (MapMan store resource 543)

Identifier: 17.6.2.1.2
Parent bin: Protein biosynthesis > organelle machinery > plastidial ribosome biogenesis > rRNA maturation

Genes assigned to this bin (1):
- lotjagi3g1v0044500
